fibrinolysis pathway
Sus scrofa, Rat Genome Database Pathway Ontology annotations

The steps leading to the activation of plasminogen and the subsequent breaking down of a fibrin clot - the product of the coagulation cascade.

Identifier: PW:0000481
Parent terms: part of cardiovascular system homeostasis pathway
Evidence codes: ISO sequence orthology

Genes annotated directly (12):
- SERPINF2 (serpin family F member 2): ISO PMID:26149056
- CPB2 (carboxypeptidase B2): ISO PMID:26149056
- FGG (fibrinogen gamma chain): ISO PMID:26149056
- SERPINE2 (serpin family E member 2): ISO PMID:26149056
- SERPINB2 (serpin family B member 2): ISO PMID:26149056
- FGB (fibrinogen beta chain): ISO PMID:26149056
- SERPINE1 (serpin family E member 1): ISO PMID:26149056
- FGA (fibrinogen alpha chain): ISO PMID:26149056
- SERPINA5 (serpin family A member 5): ISO PMID:26149056
- PLAT (plasminogen activator, tissue type): ISO PMID:26149056
- PLAU (plasminogen activator, urokinase): ISO PMID:26149056
- PLG (plasminogen): ISO PMID:26149056
